Spermidine biosynthesis in Acidihalobacter ferrooxydans

Class: Amine and polyamine biosynthesis. Proteins placed by automatic annotation (unreviewed entries).

Sub-pathway: spermidine from putrescine
Step 1 of 1: spermidine synthase (EC 2.5.1.16). Genes: speE (BW247_15680, A0A1P8UKJ0)
  S-adenosyl 3-(methylsulfanyl)propylamine + putrescine = S-methyl-5'-thioadenosine + spermidine + H(+) [RHEA:12721]
